Organism: Brassica napus
Source: MapMan bin assignment (PLAZA 5.0)

Subunit alpha (2):
A08p03100, C03p89710

Subunit beta (2):
A09p20470, C09p25850

MapMan bin: Amino acid metabolism > degradation > branched-chain amino acid > acyl-CoA dehydrogenase oxidation > ETF electron transfer flavoprotein heterodimer
Identifier: 4.2.7.8.1
Parent bin: Amino acid metabolism > degradation > branched-chain amino acid > acyl-CoA dehydrogenase oxidation
Child terms with annotated genes: Amino acid metabolism > degradation > branched-chain amino acid > acyl-CoA dehydrogenase oxidation > ETF electron transfer flavoprotein heterodimer > subunit alpha (2); Amino acid metabolism > degradation > branched-chain amino acid > acyl-CoA dehydrogenase oxidation > ETF electron transfer flavoprotein heterodimer > subunit beta (2)
